Pathway: Mismatch repair - Thalassovita mediterranea
KEGG pathway tmd03430
Organism: Thalassovita mediterranea (Prokaryotes > Bacteria > Alphaproteobacteria > Thalassovita)
Projected from a reference pathway through KEGG orthologs, so not all of it need apply to this organism.
Class: Genetic Information Processing > Replication and repair

DNA mismatch repair (MMR) is a highly conserved biological pathway that plays a key role in maintaining genomic stability. MMR corrects DNA mismatches generated during DNA replication, thereby preventing mutations from becoming permanent in dividing cells. MMR also suppresses homologous recombination and was recently shown to play a role in DNA damage signaling. Defects in MMR are associated with genome-wide instability, predisposition to certain types of cancer including HNPCC, resistance to certain chemotherapeutic agents, and abnormalities in meiosis and sterility in mammalian systems. The Escherichia coli MMR pathway has been extensively studied and is well characterized. In E. coli, the mismatch-activated MutS-MutL-ATP complex licenses MutH to incise the nearest unmethylated GATC sequence. UvrD and an exonuclease generate a gap. This gap is filled by pol III and DNA ligase. The GATC sites are then methylated by Dam. Several human MMR proteins have been identified based on their homology to E. coli MMR proteins. These include human homologs of MutS and MutL. Although E. coli MutS and MutL proteins are homodimers, human MutS and MutL homologs are heterodimers. The role of hemimethylated dGATC sites as a signal for strand discrimination is not conserved from E. coli to human. Human MMR is presumed to be nick-directed in vivo, and is thought to discriminate daughter and template strands using a strand-specific nick.

Genes:
mutS (KUV46_03680): DNA mismatch repair protein MutS [K03555]
mutL (KUV46_02470): DNA mismatch repair endonuclease MutL [K03572]
KUV46_02900: UvrD-helicase domain-containing protein [K03657; EC 5.6.2.4]
xseA (KUV46_14000): exodeoxyribonuclease VII large subunit [K03601; EC 3.1.11.6]
KUV46_12215: exodeoxyribonuclease VII small subunit [K03602; EC 3.1.11.6]
recJ (KUV46_13780): single-stranded-DNA-specific exonuclease RecJ [K07462; EC 3.1.-.-]
ssb (KUV46_11850): single-stranded DNA-binding protein [K03111]
dnaE (KUV46_13610): DNA polymerase III subunit alpha [K02337; EC 2.7.7.7]
dnaN (KUV46_03715): DNA polymerase III subunit beta [K02338; EC 2.7.7.7]
KUV46_08410: DNA polymerase III subunit gamma/tau [K02343; EC 2.7.7.7]
holA (KUV46_05850): DNA polymerase III subunit delta [K02340; EC 2.7.7.7]
KUV46_12955: hypothetical protein [K02341; EC 2.7.7.7]
dnaQ (KUV46_05785): DNA polymerase III subunit epsilon [K02342; EC 2.7.7.7]
KUV46_14525: DNA polymerase III subunit chi [K02339; EC 2.7.7.7]
ligA (KUV46_02080): NAD-dependent DNA ligase LigA [K01972; EC 6.5.1.2]
